L-lysine biosynthesis via DAP pathway in Corynebacterium appendicis CIP 107643

Class: Amino-acid biosynthesis. Proteins placed by automatic annotation (unreviewed entries).

Sub-pathway: (S)-tetrahydrodipicolinate from L-aspartate
Step 1 of 4: aspartate kinase (EC 2.7.2.4). Genes: SAMN05444817_101161 (A0A1N7IP18)
  L-aspartate + ATP = 4-phospho-L-aspartate + ADP [RHEA:23776]
Step 2 of 4: aspartate-semialdehyde dehydrogenase (EC 1.2.1.11). Genes: asd (SAMN05444817_101160, A0A1N7IP21)
  L-aspartate 4-semialdehyde + phosphate + NADP(+) = 4-phospho-L-aspartate + NADPH + H(+) [RHEA:24284]
Step 3 of 4: 4-hydroxy-tetrahydrodipicolinate synthase (EC 4.3.3.7). Genes: dapA (SAMN05444817_103226, A0A1N7J2Z6)
  L-aspartate 4-semialdehyde + pyruvate = (2S,4S)-4-hydroxy-2,3,4,5-tetrahydrodipicolinate + H2O + H(+) [RHEA:34171]
Step 4 of 4: 4-hydroxy-tetrahydrodipicolinate reductase (EC 1.17.1.8). Genes: dapB (SAMN05444817_103224, A0A1N7J2T5)
  (S)-2,3,4,5-tetrahydrodipicolinate + NADP(+) + H2O = (2S,4S)-4-hydroxy-2,3,4,5-tetrahydrodipicolinate + NADPH + H(+) [RHEA:35331]
  (S)-2,3,4,5-tetrahydrodipicolinate + NAD(+) + H2O = (2S,4S)-4-hydroxy-2,3,4,5-tetrahydrodipicolinate + NADH + H(+) [RHEA:35323]

Sub-pathway: LL-2,6-diaminopimelate from (S)-tetrahydrodipicolinate (succinylase route)
Step 1 of 3: 2,3,4,5-tetrahydropyridine-2,6-dicarboxylate N-succinyltransferase (EC 2.3.1.117). Genes: dapD (SAMN05444817_11427, A0A1N7K4P6)
  (S)-2,3,4,5-tetrahydrodipicolinate + succinyl-CoA + H2O = (S)-2-succinylamino-6-oxoheptanedioate + CoA [RHEA:17325]

Sub-pathway: DL-2,6-diaminopimelate from LL-2,6-diaminopimelate
Step 1 of 1: diaminopimelate epimerase (EC 5.1.1.7). Genes: dapF (SAMN05444817_103252, A0A1N7J382)
  (2S,6S)-2,6-diaminopimelate = meso-2,6-diaminopimelate [RHEA:15393]

Sub-pathway: L-lysine from DL-2,6-diaminopimelate
Step 1 of 1: diaminopimelate decarboxylase (EC 4.1.1.20). Genes: lysA (SAMN05444817_10212, A0A1N7IT93)
  meso-2,6-diaminopimelate + H(+) = L-lysine + CO2 [RHEA:15101]
